Organism: Hydrogenophaga aromaticivorans. Proteins placed by automatic annotation (unreviewed entries).

Sub-pathway: glycolate from 2-phosphoglycolate
Step 1 of 1: phosphoglycolate phosphatase (EC 3.1.3.18). Genes: gph (F3K02_01460, A0A7Y8KW66)
  2-phosphoglycolate + H2O = glycolate + phosphate [RHEA:14369]

Pathway: glycolate biosynthesis (organic acid metabolism) in Hydrogenophaga aromaticivorans.
